Lipopolysaccharide Biosynthesis / Recycling in Vibrio natriegens NBRC 15636 = ATCC 14048 = DSM 759
Subsystem of modelc (27410/27410-2020-group-project-group-7_vibrio-natriegens), a genome-scale metabolic model of Vibrio natriegens NBRC 15636 = ATCC 14048 = DSM 759. It holds 42 reactions and 30 genes.
The model file names no subsystems; reactions are grouped by the subsystem or pathway that their identifiers have in BiGG, VMH, KEGG or MetaCyc, so a group may be only a fragment of its pathway.

1. KDO(2)-lipid IV A transport via ABC system (periplasm to extracellular) (K2L4Aabctex)
   ATP [cytosol] + H2O [cytosol] + KDO(2)-lipid IV(A) [periplasm] -> ADP [cytosol] + H+ [cytosol] + Phosphate [cytosol] + KDO(2)-lipid IV(A) [extracellular space]
   Genes: (WP_014233052.1 and WP_014233077.1 and WP_014233078.1) or (WP_014233052.1 and WP_014233077.1 and WP_014233078.1 and WP_020334475.1) or (WP_014233052.1 and WP_014233077.1 and WP_014233078.1 and WP_020334475.1 and WP_020334487.1)

2. 3-deoxy -D-manno-octulosonic -acid 8-phosphate synthase (KDOPS), EC 2.5.1.55
   D-Arabinose 5-phosphate + H2O + Phosphoenolpyruvate -> 3-Deoxy-D-manno-octulosonate 8-phosphate + Phosphate  (cytosol)
   Genes: WP_005384095.1

3. 3-deoxy-manno-octulosonate-8-phosphatase (KDOPP), EC 3.1.3.45
   H2O + 3-Deoxy-D-manno-octulosonate 8-phosphate -> 3-Deoxy-D-manno-2-octulosonate + Phosphate  (cytosol)

4. 3-deoxy-manno-octulosonate cytidylyltransferase (KDOCT2), EC 2.7.7.38
   CTP + 3-Deoxy-D-manno-2-octulosonate -> CMP-3-deoxy-D-manno-octulosonate + Diphosphate  (cytosol)
   Genes: WP_014231291.1

5. 3-deoxy-D-manno-octulosonic acid transferase (MOAT), EC 2.4.99.12
   CMP-3-deoxy-D-manno-octulosonate + 2,3,2'3'-Tetrakis(beta-hydroxymyristoyl)-D-glucosaminyl-1,6-beta-D-glucosamine 1,4'-bisphosphate -> CMP + H+ + KDO-lipid IV(A)  (cytosol)
   Genes: WP_020335728.1

6. 3-deoxy-D-manno-octulosonic acid transferase (MOAT2), EC 2.4.99.13
   CMP-3-deoxy-D-manno-octulosonate + KDO-lipid IV(A) -> CMP + H+ + KDO(2)-lipid IV(A)  (cytosol)
   Genes: WP_020335728.1

7. Endotoxin Synthesis (lauroyl transferase) (EDTXS1), EC 2.3.1.241
   Dodecanoyl-ACP (n-C12:0ACP) + KDO(2)-lipid IV(A) -> Acyl carrier protein + KDO(2)-lipid IV(A) with laurate  (cytosol)
   Genes: WP_020336383.1

8. UDP-N-acetylglucosamine acyltransferase (UAGAAT), EC 2.3.1.129
   (R)-3-Hydroxytetradecanoyl-[acyl-carrier protein] + UDP-N-acetyl-D-glucosamine <-> Acyl carrier protein + UDP-3-O-(3-hydroxytetradecanoyl)-N-acetylglucosamine  (cytosol)
   Genes: WP_020335139.1 or (WP_004406112.1 and WP_020335139.1)

9. UDP-3-O-acetylglucosamine deacetylase (UHGADA), EC 3.5.1.108
   H2O + UDP-3-O-(3-hydroxytetradecanoyl)-N-acetylglucosamine -> Acetate + UDP-3-O-(3-hydroxytetradecanoyl)-D-glucosamine  (cytosol)
   Genes: WP_014230807.1

10. UDP-3-O-(3-hydroxymyristoyl)glucosamine acyltransferase (U23GAAT), EC 2.3.1.191
   (R)-3-Hydroxytetradecanoyl-[acyl-carrier protein] + UDP-3-O-(3-hydroxytetradecanoyl)-D-glucosamine -> Acyl carrier protein + H+ + UDP-2,3-bis(3-hydroxytetradecanoyl)glucosamine  (cytosol)
   Genes: WP_020335141.1

11. Lipid A disaccaride synthase (LPADSS), EC 2.4.1.182
   2,3-Bis(3-hydroxytetradecanoyl)-beta-D-glucosaminyl 1-phosphate + UDP-2,3-bis(3-hydroxytetradecanoyl)glucosamine -> H+ + Lipid A Disaccharide + UDP  (cytosol)
   Genes: WP_020335138.1

12. Tetraacyldisaccharide 4'kinase (TDSK), EC 2.7.1.130
   ATP + Lipid A Disaccharide -> ADP + H+ + 2,3,2'3'-Tetrakis(beta-hydroxymyristoyl)-D-glucosaminyl-1,6-beta-D-glucosamine 1,4'-bisphosphate  (cytosol)
   Genes: WP_020332849.1

13. UDP-sugar hydrolase (USHD), EC 3.6.1.54
   H2O + UDP-2,3-bis(3-hydroxytetradecanoyl)glucosamine -> 2 H+ + 2,3-Bis(3-hydroxytetradecanoyl)-beta-D-glucosaminyl 1-phosphate + UMP  (cytosol)
   Genes: WP_024372839.1 or WP_168165656.1

14. Endotoxin Synthesis (myristoyl transferase) (EDTXS2), EC 2.3.1.243
   KDO(2)-lipid IV(A) with laurate + Myristoyl-ACP (n-C14:0ACP) -> Acyl carrier protein + KDO(2)-lipid (A)  (cytosol)
   Genes: WP_020335730.1

15. Heptosyltransferase I (LPS core synthesis) (HEPT1), EC 2.4
   ADP-L-glycero-D-manno-heptose + KDO(2)-lipid (A) -> ADP + H+ + Heptosyl-kdo2-lipidA  (cytosol)

16. Heptosyltransferase II (LPS core synthesis) (HEPT2), EC 2
   ADP-L-glycero-D-manno-heptose + Heptosyl-kdo2-lipidA -> ADP + H+ + Heptosyl-heptosyl-kdo2-lipidA  (cytosol)
   Genes: WP_020335724.1 or WP_020335729.1

17. LPS heptose kinase I (LPS core synthesis) (HEPK1)
   ATP + Heptosyl-heptosyl-kdo2-lipidA -> ADP + H+ + Phospho-heptosyl-heptosyl-kdo2-lipidA  (cytosol)

18. Heptosyltransferase III (LPS core synthesis) (HEPT3)
   ADP-L-glycero-D-manno-heptose + Phospho-heptosyl-heptosyl-kdo2-lipidA -> ADP + H+ + Heptosyl-phospho-heptosyl-heptosyl-kdo2-lipidA  (cytosol)

19. LPS heptose kinase II (LPS core synthesis) (HEPK2)
   ATP + Heptosyl-phospho-heptosyl-heptosyl-kdo2-lipidA -> ADP + H+ + Phospho-heptosyl-phospho-heptosyl-heptosyl-kdo2-lipidA  (cytosol)

20. 3-deoxy-D-manno-octulosonic acid transferase III (LPS core biosynthesis) (MOAT3C)
   CMP-3-deoxy-D-manno-octulosonate + Phospho-heptosyl-phospho-heptosyl-heptosyl-kdo2-lipidA -> CMP + H+ + Kdo-phospho-heptosyl-phospho-heptosyl-heptosyl-kdo2-lipidA  (cytosol)

21. Rhamnosyltransferase I (LPS core biosynthesis) (RHAT1)
   DTDP-L-rhamnose + Kdo-phospho-heptosyl-phospho-heptosyl-heptosyl-kdo2-lipidA -> DTDP + H+ + Inner core oligosaccharide lipid A (E coli)  (cytosol)

22. Glucosyltransferase I (LPS core synthesis) (GLCTR1)
   Inner core oligosaccharide lipid A (E coli) + UDPglucose -> Glucosyl-inner core oligosaccharide lipid A + H+ + UDP  (cytosol)
   Genes: WP_020335726.1

23. Galactosyltransferase I (LPS core synthesis) (GALT1)
   Glucosyl-inner core oligosaccharide lipid A + UDPglucose -> Galactosyl-glucosyl-inner core oligosaccharide lipid A + H+ + UDP  (cytosol)

24. Glucosyltransferase II (LPS core synthesis) (GLCTR2)
   Galactosyl-glucosyl-inner core oligosaccharide lipid A + UDPglucose -> Glucosyl-galactosyl-glucosyl-inner core oligosaccharide lipid A + H+ + UDP  (cytosol)

25. Glucosyltransferase III (LPS core synthesis) (GLCTR3)
   Glucosyl-galactosyl-glucosyl-inner core oligosaccharide lipid A + UDPglucose -> Glucosyl-glucosyl-galactosyl-glucosyl-inner core oligosaccharide lipid A + H+ + UDP  (cytosol)

26. Heptosyltransferase IV (LPS core synthesis) (HEPT4), EC 2.4.1.56
   ADP-L-glycero-D-manno-heptose + Glucosyl-glucosyl-galactosyl-glucosyl-inner core oligosaccharide lipid A -> ADP + Core oligosaccharide lipid A + H+  (cytosol)

27. Core oligosaccharide lipid A transport via ABC system (periplasm) (COLIPAabcpp)
   ATP [cytosol] + Core oligosaccharide lipid A [cytosol] + H2O [cytosol] -> ADP [cytosol] + H+ [cytosol] + Phosphate [cytosol] + Core oligosaccharide lipid A [periplasm]
   Genes: WP_014231288.1

28. Core oligosaccharide lipid A transport via ABC system (periplasm to extracellular) (COLIPAabctex)
   ATP [cytosol] + H2O [cytosol] + Core oligosaccharide lipid A [periplasm] -> ADP [cytosol] + H+ [cytosol] + Phosphate [cytosol] + Core oligosaccharide lipid A [extracellular space]
   Genes: (WP_014233052.1 and WP_014233077.1 and WP_014233078.1) or (WP_014233052.1 and WP_014233077.1 and WP_014233078.1 and WP_020334475.1) or (WP_014233052.1 and WP_014233077.1 and WP_014233078.1 and WP_020334475.1 and WP_020334487.1)

29. Lipid A transport via ABC system (periplasm) (LIPAabcpp)
   ATP [cytosol] + H2O [cytosol] + KDO(2)-lipid (A) [cytosol] -> ADP [cytosol] + H+ [cytosol] + Phosphate [cytosol] + KDO(2)-lipid (A) [periplasm]
   Genes: WP_014231288.1 or WP_020335381.1

30. Lipid A transport via ABC system (periplasm to extracellular) (LIPAabctex)
   ATP [cytosol] + H2O [cytosol] + KDO(2)-lipid (A) [periplasm] -> ADP [cytosol] + H+ [cytosol] + Phosphate [cytosol] + KDO(2)-lipid (A) [extracellular space]
   Genes: (WP_014233052.1 and WP_014233077.1 and WP_014233078.1) or (WP_014233052.1 and WP_014233077.1 and WP_014233078.1 and WP_020334475.1) or (WP_014233052.1 and WP_014233077.1 and WP_014233078.1 and WP_020334475.1 and WP_020334487.1)

31. Phosphoethanolamine transferase (c-C16:1) (PETNT161pp)
   KDO(2)-lipid (A) + Phosphatidylethanolamine (dihexadec-9enoyl, n-C16:1) -> 1,2-Diacyl-sn-glycerol (dihexadec-9-enoyl, n-C16:1) + Phosphoethanolamine KDO(2)-lipid (A)  (periplasm)
   Genes: WP_020334127.1

32. Phosphoethanolamine lipid A transport via ABC system (periplasm to extracellular) (ENLIPAabctex)
   ATP [cytosol] + H2O [cytosol] + Phosphoethanolamine KDO(2)-lipid (A) [periplasm] -> ADP [cytosol] + H+ [cytosol] + Phosphate [cytosol] + Phosphoethanolamine KDO(2)-lipid (A) [extracellular space]
   Genes: (WP_014233052.1 and WP_014233077.1 and WP_014233078.1) or (WP_014233052.1 and WP_014233077.1 and WP_014233078.1 and WP_020334475.1) or (WP_014233052.1 and WP_014233077.1 and WP_014233078.1 and WP_020334475.1 and WP_020334487.1)

33. Phosphoethanolamine transferase (c-C16:1) (PETNT181pp)
   KDO(2)-lipid (A) + Phosphatidylethanolamine (dioctadec-11-enoyl, n-C18:1) -> 1,2-Diacyl-sn-glycerol (dioctadec-11-enoyl, n-C18:1) + Phosphoethanolamine KDO(2)-lipid (A)  (periplasm)
   Genes: WP_020334127.1

34. Endotoxin Synthesis (palmitoleoyl ACP) (EDTXS3)
   Cis-hexadec-9-enoyl-[acyl-carrier protein] (n-C16:1) + KDO(2)-lipid IV(A) -> Acyl carrier protein + KDO(2)-lipid IV(A) with palmitoleoyl  (cytosol)
   Genes: WP_020336383.1

35. Endotoxin Synthesis (myristoyl transferase) (EDTXS4)
   KDO(2)-lipid IV(A) with palmitoleoyl + Myristoyl-ACP (n-C14:0ACP) -> Acyl carrier protein + Cold adapted KDO(2)-lipid (A)  (cytosol)
   Genes: WP_020335730.1

36. Lipid (cold) A transport via ABC system (periplasm) (LIPACabcpp)
   ATP [cytosol] + H2O [cytosol] + Cold adapted KDO(2)-lipid (A) [cytosol] -> ADP [cytosol] + H+ [cytosol] + Phosphate [cytosol] + Cold adapted KDO(2)-lipid (A) [periplasm]
   Genes: WP_014231288.1

37. Cold lipid A transport via ABC system (periplasm to extracellular) (CLIPAabctex)
   ATP [cytosol] + H2O [cytosol] + Cold adapted KDO(2)-lipid (A) [periplasm] -> ADP [cytosol] + H+ [cytosol] + Phosphate [cytosol] + Cold adapted KDO(2)-lipid (A) [extracellular space]
   Genes: (WP_014233052.1 and WP_014233077.1 and WP_014233078.1) or (WP_014233052.1 and WP_014233077.1 and WP_014233078.1 and WP_020334475.1) or (WP_014233052.1 and WP_014233077.1 and WP_014233078.1 and WP_020334475.1 and WP_020334487.1)

38. Sedoheptulose 7-phosphate isomerase (S7PI), EC 5.3.1.28
   Sedoheptulose 7-phosphate -> D-Glycero-D-manno-heptose 7-phosphate  (cytosol)
   Genes: WP_014230789.1 or WP_014232735.1 or WP_020335852.1

39. D-glycero-D-manno-heptose 7-phosphate kinase (GMHEPK)
   ATP + D-Glycero-D-manno-heptose 7-phosphate -> ADP + D-Glycero-D-manno-heptose 1,7-bisphosphate + H+  (cytosol)
   Genes: WP_014230770.1

40. D-glycero-D-manno-heptose 1,7-bisphosphate phosphatase (GMHEPPA)
   D-Glycero-D-manno-heptose 1,7-bisphosphate + H2O -> D-Glycero-D-manno-heptose 1-phosphate + Phosphate  (cytosol)
   Genes: WP_020333715.1

41. D-glycero-D-manno-hepose 1-phosphate adenyltransferase (GMHEPAT), EC 2.7.7.70
   ATP + D-Glycero-D-manno-heptose 1-phosphate + H+ -> ADP-D-glycero-D-manno-heptose + Diphosphate  (cytosol)
   Genes: WP_014230770.1

42. ADP-D-glycero-D-manno-heptose epimerase (AGMHE), EC 5.1.3.20
   ADP-D-glycero-D-manno-heptose -> ADP-L-glycero-D-manno-heptose  (cytosol)
   Genes: WP_020335731.1

Genes: WP_020335731.1, WP_014233052.1, WP_014233077.1, WP_014233078.1, WP_020334475.1, WP_020334487.1, WP_014231288.1, WP_020336383.1, WP_020335730.1, WP_020335726.1, WP_014230770.1, WP_020333715.1, WP_020335724.1, WP_020335729.1, WP_014231291.1, WP_005384095.1, WP_020335381.1, WP_020335138.1, WP_020335728.1, WP_020334127.1, WP_014230789.1, WP_014232735.1, WP_020335852.1, WP_020332849.1, WP_020335141.1, WP_020335139.1, WP_004406112.1, WP_014230807.1, WP_024372839.1, WP_168165656.1